Vesicle trafficking > post-Golgi trafficking > coat protein recruiting > ARF-GTPase activation > class II ARF-GAP protein
Zea mays, MapMan bin assignment (PLAZA 5.0)

Identifier: 22.3.2.3.2
Parent bin: Vesicle trafficking > post-Golgi trafficking > coat protein recruiting > ARF-GTPase activation

Genes assigned to this bin (11):
Zm00001eb184230, LOC100284393, LOC100191606, LOC103637695, LOC100193084, LOC103634469, LOC100279757, LOC103640172, LOC100283451, Zm00001eb241540, LOC100216842
